Regulation of lipolysis in adipocytes - Phyllostomus hastatus (greater spear-nosed bat)
KEGG pathway phas04923
Organism: Phyllostomus hastatus (greater spear-nosed bat) (Eukaryotes > Animals > Mammals > Chiroptera)
The steps and any description are KEGG's general ones. This genome's genes are matched to them by orthology.
Class: Organismal Systems > Endocrine system

Interactions and regulation (reference wiring, genes placed by orthology):
  Key: -> activation, -| inhibition, => induced expression, =| repressed expression, --- binding, -+- dissociation, ..> indirect effect, -/- lost interaction, ... state change.
  Corticosterone => PNPLA2 (indirect effect)
  PNPLA2 --- ABHD5
  TSHB/CGA -> TSHR
  TSHR -> GNAS/123815116 [GNAS]
  GNAS/123815116 [GNAS] -> ADCY1 group (ADCY1, ADCY2, ADCY3, ADCY4, ADCY5, ADCY6, ADCY7, ADCY8, ADCY9)
  ADCY1 group -> 3',5'-Cyclic AMP
  3',5'-Cyclic AMP -> PRKACB/PRKACA
  PRKACB/PRKACA -> PLIN1; LIPE (phosphorylation)
  L-Adrenaline -> ADRB1/ADRB2/ADRB3
  ADRB1/ADRB2/ADRB3 -> GNAS/123815116 [GNAS]
  L-Noradrenaline -> ADRB1/ADRB2/ADRB3
  CIDEC --- PLIN1
  123825851 [FABP4] --- Fatty acid
  NPPA -> NPR1
  NPR1 -> 3',5'-Cyclic GMP
  3',5'-Cyclic GMP -> PRKG1/PRKG2
  PRKG1/PRKG2 -> PLIN1; LIPE (phosphorylation)
  INS -> INSR
  INSR -> IRS1/IRS2/IRS4
  INSR -> 123829227 [PLA2G16]/123829356 [PLA2G16]/123829488 [PLA2G16] (indirect effect)
  INSR =| PNPLA2 (indirect effect)
  123829227 [PLA2G16]/123829356 [PLA2G16]/123829488 [PLA2G16] -> Arachidonate
  IRS1/IRS2/IRS4 -> PIK3CA group (PIK3CA, PIK3CB, PIK3CD, PIK3R1, PIK3R2, 123832298 [PIK3R1_2_3])
  PIK3CA group -> AKT1/AKT2/AKT3 (indirect effect)
  AKT1/AKT2/AKT3 -> PDE3B
  Adenosine -> ADORA1
  ADORA1 -> GNAI3/GNAI1/GNAI2
  GNAI3/GNAI1/GNAI2 -| ADCY1 group
  Prostaglandin E2 -> PTGER3
  PTGER3 -> GNAI3/GNAI1/GNAI2
  NPY -> NPY1R
  NPY1R -> GNAI3/GNAI1/GNAI2

Genes:
  PTGS1 (123820187): prostaglandin G/H synthase 1 isoform X1 [K00509; EC 1.14.99.1]
  PIK3CA (123826750): phosphatidylinositol 4,5-bisphosphate 3-kinase catalytic subunit alpha isoform [K00922; EC 2.7.1.153]
  PIK3CB (123830565): phosphatidylinositol 4,5-bisphosphate 3-kinase catalytic subunit beta isoform isoform X1 [K00922; EC 2.7.1.153]
  PIK3CD (123831922): phosphatidylinositol 4,5-bisphosphate 3-kinase catalytic subunit delta isoform isoform X1 [K00922; EC 2.7.1.153]
  MGLL (123826193): monoglyceride lipase isoform X1 [K01054; EC 3.1.1.23]
  PIK3R1 (123824527): phosphatidylinositol 3-kinase regulatory subunit alpha isoform X1 [K02649]
  PIK3R2 (123828291): phosphatidylinositol 3-kinase regulatory subunit beta [K02649]
  123832298: phosphatidylinositol 3-kinase regulatory subunit gamma isoform X1 [K02649]
  ADRB1 (123829013): beta-1 adrenergic receptor [K04141]
  ADRB2 (123807056): beta-2 adrenergic receptor isoform X1 [K04142]
  ADRB3 (123807535): beta-3 adrenergic receptor isoform X1 [K04143]
  NPY1R (123814205): neuropeptide Y receptor type 1 [K04204]
  TSHR (123808451): thyrotropin receptor [K04249]
  PTGER3 (123816381): prostaglandin E2 receptor EP3 subtype [K04260]
  ADORA1 (123832995): adenosine receptor A1 [K04265]
  PRKACB (123816440): cAMP-dependent protein kinase catalytic subunit beta isoform X1 [K04345; EC 2.7.11.11]
  PRKACA (123828245): cAMP-dependent protein kinase catalytic subunit alpha [K04345; EC 2.7.11.11]
  AKT1 (123808608): RAC-alpha serine/threonine-protein kinase [K04456; EC 2.7.11.1]
  AKT2 (123823743): RAC-beta serine/threonine-protein kinase [K04456; EC 2.7.11.1]
  AKT3 (123832297): RAC-gamma serine/threonine-protein kinase [K04456; EC 2.7.11.1]
  INS (123807354): insulin isoform X1 [K04526]
  INSR (123811181): insulin receptor isoform X1 [K04527; EC 2.7.10.1]
  GNAI3 (123804401): guanine nucleotide-binding protein G(i) subunit alpha-3 [K04630]
  GNAI1 (123811789): guanine nucleotide-binding protein G(i) subunit alpha-1 [K04630]
  GNAI2 (123830671): guanine nucleotide-binding protein G(i) subunit alpha-2 [K04630]
  123815116: guanine nucleotide-binding protein G(s) subunit alpha [K04632]
  GNAS (123815292): guanine nucleotide-binding protein G(s) subunit alpha isoforms XLas isoform X1 [K04632]
  NPY (123811891): pro-neuropeptide Y [K05232]
  TSHB (123804754): thyrotropin subunit beta [K05251]
  IRS2 (123807405): insulin receptor substrate 2 isoform X1 [K07187]
  LIPE (123818235): hormone-sensitive lipase isoform X1 [K07188; EC 3.1.1.79]
  PRKG1 (123828671): cGMP-dependent protein kinase 1 isoform X1 [K07376; EC 2.7.11.12]
  ADCY1 (123811468): adenylate cyclase type 1 isoform X1 [K08041; EC 4.6.1.1]
  ADCY2 (123824963): adenylate cyclase type 2 [K08042; EC 4.6.1.1]
  ADCY3 (123822448): adenylate cyclase type 3 isoform X1 [K08043; EC 4.6.1.1]
  ADCY4 (123820487): adenylate cyclase type 4 isoform X1 [K08044; EC 4.6.1.1]
  ADCY5 (123826843): adenylate cyclase type 5 isoform X1 [K08045; EC 4.6.1.1]
  ADCY6 (123812947): adenylate cyclase type 6 [K08046; EC 4.6.1.1]
  ADCY7 (123805699): adenylate cyclase type 7 isoform X1 [K08047; EC 4.6.1.1]
  ADCY8 (123833093): adenylate cyclase type 8 [K08048; EC 4.6.1.1]
  ADCY9 (123807136): adenylate cyclase type 9 [K08049; EC 4.6.1.1]
  CGA (123822019): glycoprotein hormones alpha chain [K08522]
  123825851: fatty acid-binding protein 4, adipocyte [K08753]
  PLIN1 (123809625): perilipin-1 [K08768]
  AQP7 (123820036): aquaporin-7 isoform X1 [K08771]
  PTGS2 (123818377): prostaglandin G/H synthase 2 [K11987; EC 1.14.99.1]
  NPR1 (123804672): atrial natriuretic peptide receptor 1 [K12323; EC 4.6.1.2]
  NPPA (123832118): natriuretic peptides A [K12334]
  PDE3B (123810006): cGMP-inhibited 3',5'-cyclic phosphodiesterase B [K13296; EC 3.1.4.17]
  ABHD5 (123830770): abhydrolase domain-containing protein 5 [K13699; EC 2.3.1.51]
  IRS1 (123828676): insulin receptor substrate 1 [K16172]
  PNPLA2 (123807331): patatin-like phospholipase domain-containing protein 2 isoform X1 [K16816; EC 3.1.1.3]
  123829227: HRAS-like suppressor 3 [K16817; EC 3.1.1.32, 3.1.1.4]
  123829356: HRAS-like suppressor 3 [K16817; EC 3.1.1.32, 3.1.1.4]
  123829488: HRAS-like suppressor 3 [K16817; EC 3.1.1.32, 3.1.1.4]
  IRS4 (123805137): insulin receptor substrate 4 [K17446]
  PRKG2 (123831363): cGMP-dependent protein kinase 2 isoform X1 [K19477; EC 2.7.11.12]
  CIDEC (123814443): cell death activator CIDE-C [K25878]
